Peptidoglycan biosynthesis in Thalassospira xianhensis MCCC 1A02616

Class: Cell wall biogenesis. Proteins placed by automatic annotation (unreviewed entries).

Member: D-alanine--D-alanine ligase (EC 6.3.2.4). Genes: ddl (TH5_24080, A0A367U6Y0)
  2 D-alanine + ATP = D-alanyl-D-alanine + ADP + phosphate + H(+) [RHEA:11224]
Member: UDP-N-acetylmuramoyl-L-alanine--D-glutamate ligase (EC 6.3.2.9). Genes: murD (TH5_24295, A0A367U6K0)
  UDP-N-acetyl-alpha-D-muramoyl-L-alanine + D-glutamate + ATP = UDP-N-acetyl-alpha-D-muramoyl-L-alanyl-D-glutamate + ADP + phosphate + H(+) [RHEA:16429]
Member: UDP-N-acetylglucosamine 1-carboxyvinyltransferase (EC 2.5.1.7). Genes: murA (TH5_21070, A0A367U7A0)
  phosphoenolpyruvate + UDP-N-acetyl-alpha-D-glucosamine = UDP-N-acetyl-3-O-(1-carboxyvinyl)-alpha-D-glucosamine + phosphate [RHEA:18681]
Member: UDP-N-acetylmuramate--L-alanine ligase (EC 6.3.2.8). Genes: murC (TH5_24070, A0A367U6J9)
  UDP-N-acetyl-alpha-D-muramate + L-alanine + ATP = UDP-N-acetyl-alpha-D-muramoyl-L-alanine + ADP + phosphate + H(+) [RHEA:23372]
Member: UDP-N-acetylmuramoyl-L-alanyl-D-glutamate--2,6-diaminopimelate ligase (EC 6.3.2.13). Genes: murE (TH5_24310, A0A367U8M3)
  UDP-N-acetyl-alpha-D-muramoyl-L-alanyl-D-glutamate + meso-2,6-diaminopimelate + ATP = UDP-N-acetyl-alpha-D-muramoyl-L-alanyl-gamma-D-glutamyl-meso-2,6-diaminopimelate + ADP + phosphate + H(+) [RHEA:23676]
Member: peptidoglycan glycosyltransferase (EC 2.4.99.28). Genes: TH5_24915 (A0A367U718), TH5_09765 (A0A367UD13), TH5_09770 (A0A367UD19), mrdB (TH5_07505, A0A367UEQ1)
  [GlcNAc-(1->4)-Mur2Ac(oyl-L-Ala-gamma-D-Glu-L-Lys-D-Ala-D-Ala)](n)-di-trans,octa-cis-undecaprenyl diphosphate + beta-D-GlcNAc-(1->4)-Mur2Ac(oyl-L-Ala-gamma-D-Glu-L-Lys-D-Ala-D-Ala)-di-trans,octa-cis-undecaprenyl diphosphate = [GlcNAc-(1->4)-Mur2Ac(oyl-L-Ala-gamma-D-Glu-L-Lys-D-Ala-D-Ala)](n+1)-di-trans,octa-cis-undecaprenyl diphosphate + di-trans,octa-cis-undecaprenyl diphosphate + H(+) [RHEA:23708]
Member: UDP-N-acetylmuramoyl-tripeptide--D-alanyl-D-alanine ligase (EC 6.3.2.10). Genes: murF (TH5_24305, A0A367U7C6)
  D-alanyl-D-alanine + UDP-N-acetyl-alpha-D-muramoyl-L-alanyl-gamma-D-glutamyl-meso-2,6-diaminopimelate + ATP = UDP-N-acetyl-alpha-D-muramoyl-L-alanyl-gamma-D-glutamyl-meso-2,6-diaminopimeloyl-D-alanyl-D-alanine + ADP + phosphate + H(+) [RHEA:28374]
Member: phospho-N-acetylmuramoyl-pentapeptide-transferase (EC 2.7.8.13). Genes: mraY (TH5_24300, A0A367U9D8)
  UDP-N-acetyl-alpha-D-muramoyl-L-alanyl-gamma-D-glutamyl-meso-2,6-diaminopimeloyl-D-alanyl-D-alanine + di-trans,octa-cis-undecaprenyl phosphate = di-trans,octa-cis-undecaprenyl diphospho-N-acetyl-alpha-D-muramoyl-L-alanyl-D-glutamyl-meso-2,6-diaminopimeloyl-D-alanyl-D-alanine + UMP [RHEA:28386]
Other members. Genes: TH5_11765 (A0A367UC40), TH5_03900 (A0A367UGF3), murJ (TH5_03950, A0A367UGG8)
